Carbohydrate-active enzymes of one genome, by CAZy family (locus or protein name [GenBank protein]).
Glycoside Hydrolases (GH) in 47 proteins; GlycosylTransferases (GT) in 41 proteins; Carbohydrate Esterases (CE) in 4 proteins; Carbohydrate-Binding Modules (CBM) in 4 proteins

GH1
  ECUMN_3243 (BglA) [CAR14407.1]
  ECUMN_3038 [CAR14207.1]
GH2
  ECUMN_0387 (LacZ) [CAR11602.1]
  ECUMN_1906 (UidA) [CAR13104.1]
  ECUMN_3559 (EbgA) [CAR14714.1]
GH3
  ECUMN_2466 (BglX) [CAR13652.1]
  ECUMN_1285 (NagZ) [CAR12494.1]
GH4
  ECUMN_2023 [CAR13219.1]
  ECUMN_4213 [CAR15353.1]
  ECUMN_4651 [CAR15766.1]
GH8
  ECUMN_4039 (BcsZ) [CAR15181.1]
GH13
  ECUMN_4084 (MalS) [CAR15225.1]
  ECUMN_4772 (TreC) [CAR15884.1]
  ECUMN_2219 (AmyA) [CAR13412.1]
GH23
  ECUMN_3318 (MltC) [CAR14481.1]
  ECUMN_2878 (YfhD) [CAR14054.1]
  ECUMN_1484 (EmtA) [CAR12692.1]
  ECUMN_5023 (SlT) [CAR16132.1]
GH23+CBM50+CBM50
  ECUMN_0208 (MltD) [CAR11423.1]
GH24
  ECUMN_0606 [CAR11821.1]
  ECUMN_1411 [CAR12620.1]
  ECUMN_1841 (YdfQ) [CAR13041.1]
  ECUMN_1335 (YdfQ) [CAR12544.1]
GH25
  ECUMN_2434 [CAR13622.1]
GH31
  ECUMN_1005 [CAR12214.1]
  ECUMN_4405 [CAR15533.1]
GH32
  ECUMN_2692 [CAR13872.1]
GH37
  ECUMN_1493 (TreA) [CAR12701.1]
  ECUMN_4020 (TreF) [CAR15163.1]
GH63
  ECUMN_3563 [CAR14718.1]
GH73
  ECUMN_1255 [CAR12465.1]
  ECUMN_4082 (BaX) [CAR15224.1]
GH77
  ECUMN_3875 (MalQ) [CAR15021.1]
GH102
  ECUMN_3143 (MltA) [CAR14309.1]
GH103
  ECUMN_3022 (MltB) [CAR14192.1]
GH104
  ECUMN_0883 [CAR12092.1]
GH127
  ECUMN_4099 [CAR15240.1]
GH186
  ECUMN_1224 (MdoG) [CAR12433.1]
  ECUMN_1672 (MdoD) [CAR12875.1]
GHnc
  ECUMN_2284 [CAR13473.1]
  p1ECUMN_0117 (YubQ) [CAQ87482.1]
  p2ECUMN_0032 [CAQ87550.1]
  ECUMN_3184 [CAR14348.1]
  ECUMN_1274 (YceG) [CAR12484.1]
GT2
  ECUMN_2595 (YfbF) [CAR13778.1]
  ECUMN_2395 (WcaA) [CAR13583.1]
  ECUMN_4132 (YibD) [CAR15273.1]
  ECUMN_0403 [CAR11618.1]
  ECUMN_0913 [CAR12122.1]
  ECUMN_1225 (MdoH) [CAR12435.1]
  ECUMN_2391 [CAR13579.1]
  ECUMN_3947 [CAR15093.1]
GT2+GT25
  ECUMN_0265 [CAR11480.1]
GT4
  WbaD [CAR13564.1]
  ECUMN_2393 (WcaC) [CAR13581.1]
  ECUMN_2380 [CAR13568.1]
  ECUMN_2386 [CAR13574.1]
  ECUMN_4140 [CAR15281.1]
  ECUMN_4145 [CAR15286.1]
GT5
  ECUMN_3893 (GlgA) [CAR15039.1]
GT8
  ECUMN_4141 [CAR15282.1]
  ECUMN_4143 [CAR15284.1]
GT9
  ECUMN_4137 [CAR15278.1]
  ECUMN_4138 [CAR15279.1]
  ECUMN_4146 [CAR15287.1]
GT19
  ECUMN_0179 (LpxB) [CAR11399.1]
GT20
  ECUMN_2191 (OtsA) [CAR13384.1]
GT26
  ECUMN_4320 (RffM) [CAR15455.1]
GT28
  ECUMN_0090 (MurG) [CAR11313.1]
GT30
  ECUMN_4147 (KdtA) [CAR15288.1]
GT35
  ECUMN_3876 (MalP) [CAR15022.1]
  ECUMN_3892 (GlgP) [CAR15038.1]
GT51
  ECUMN_2839 [CAR14016.1]
  ECUMN_3688 (MtgA) [CAR14842.1]
  ECUMN_3854 [CAR15000.1]
  ECUMN_0146 (MrcB) [CAR11368.1]
GT56
  ECUMN_4318 [CAR15453.1]
GT83
  ECUMN_2599 [CAR13781.1]
GT107+GT107
  ECUMN_3423 (KpsC) [CAR14581.1]
GT119
  ECUMN_0728 (MrdB) [CAR11941.1]
  ECUMN_0089 (FtsW) [CAR11312.1]
GT120
  ECUMN_4319 (WzyE) [CAR15454.1]
GT121
  ECUMN_4139 (RfaL) [CAR15280.1]
GTnc
  ECUMN_3433 [CAR14591.1]
CE8
  ECUMN_0857 [CAR12066.1]
CE9
  ECUMN_3619 [CAR14773.1]
  ECUMN_0762 (NagA) [CAR11974.1]
CE11
  ECUMN_0096 (LpxC) [CAR11319.1]
CBM34+GH13
  ECUMN_0440 (MalZ) [CAR11655.1]
CBM48+GH13
  ECUMN_3895 (GlgX) [CAR15041.1]
  ECUMN_3896 (GlgB) [CAR15042.1]

This is Escherichia coli UMN026.